# p53 signaling pathway - Eptesicus fuscus (big brown bat)
KEGG pathway efus04115
Organism: Eptesicus fuscus (big brown bat) (Eukaryotes > Animals > Mammals > Chiroptera)
Projected from a reference pathway through KEGG orthologs, so not all of it need apply to this organism.
Class: Cellular Processes > Cell growth and death

p53 activation is induced by a number of stress signals, including DNA damage, oxidative stress and activated oncogenes. The p53 protein is employed as a transcriptional activator of p53-regulated genes. This results in three major outputs; cell cycle arrest, cellular senescence or apoptosis. Other p53-regulated gene functions communicate with adjacent cells, repair the damaged DNA or set up positive and negative feedback loops that enhance or attenuate the functions of the p53 protein and integrate these stress responses with other signal transduction pathways.

Interactions and regulation (reference wiring, genes placed by orthology):
- ATR activates CHEK1 and TP53 by phosphorylation.
- CHEK1 activates TP53 by phosphorylation.
- TP53 activates MDM2.
- TP53 induces expression of CDKN1A, SFN, RPRM, GADD45A/GADD45B/GADD45G, GTSE1, FAS, PIDD1, TNFRSF10B, BAX, PMAIP1, TP53I3/EI24, SHISA5, PERP, ZMAT3, SIAH1/103299113 [SIAH1]/129150784 [SIAH1], IGFBP3, SERPINE1, ADGRB1, CD82, THBS1, SERPINB5, DDB2, RRM2B/RRM2, SESN3/SESN1/SESN2, PTEN, TSC2, STEAP3, MDM2, COP1, RCHY1/103299112 [RCHY1], CCNG1/CCNG2/103302894 [CCNG1], PPM1D, TP73, SIVA1, AIFM2/103298014 [AIFM2] and ZNF385A.
- SFN inhibits the complex of CDK1 + CCNB1/CCNB2.
- CDKN1A inhibits the complex of CDK4/CDK6 + CCND1/CCND2/CCND3 and the complex of CDK2 + CCNE2/CCNE1.
- GADD45A/GADD45B/GADD45G inhibits the complex of CDK1 + CCNB1/CCNB2.
- TNFRSF10B acts indirectly on CASP8.
- CASP8 activates CASP3.
- SIVA1 inhibits BCL2L1 and BCL2.
- BCL2 inhibits BAX.
- BCL2L1 inhibits BAX.
- SIAH1/103299113 [SIAH1]/129150784 [SIAH1] acts indirectly on 103292869 [CYC] group (103292869 [CYC], 103291881 [CYC], 103305670 [CYC], 103303075 [CYC], 129150288 [CYC], 103300565 [CYC]).
- 103292869 [CYC] group activates CASP9.
- CASP9 activates CASP3.
- IGFBP3 inhibits IGF1.
- CHEK2 activates TP53 by phosphorylation.
- 103297403 [CDKN2A] inhibits MDM2.
- BBC3 induces expression of TP53.
- BID acts indirectly on 103292869 [CYC] group.
- APAF1 activates CASP9.
- MDM4 activates MDM2.
- MDM4 inhibits TP53.
- PPP1R13L inhibits TP53.

Genes:
- CHEK2 (103287141): serine/threonine-protein kinase Chk2 [K06641; EC 2.7.11.1]
- ATR (103301572): serine/threonine-protein kinase ATR [K06640; EC 2.7.11.1]
- CHEK1 (103286938): serine/threonine-protein kinase Chk1 [K02216; EC 2.7.11.1]
- GORAB (103289951): RAB6-interacting golgin isoform X1 [K19748]
- 103297403: cyclin-dependent kinase inhibitor 2A [K06621]
- MDM2 (103292522): E3 ubiquitin-protein ligase Mdm2 isoform X1 [K06643; EC 2.3.2.27]
- MDM4 (103297503): protein Mdm4 [K10127]
- TP53 (103296897): cellular tumor antigen p53 isoform X2 [K04451]
- PPP1R13L (103301387): relA-associated inhibitor [K27356]
- CDKN1A (103295571): cyclin-dependent kinase inhibitor 1 [K06625]
- CCND1 (103290903): G1/S-specific cyclin-D1 [K04503]
- CCND2 (103288032): G1/S-specific cyclin-D2 [K10151]
- CCND3 (103301919): G1/S-specific cyclin-D3 isoform X1 [K10152]
- CDK4 (103292479): cyclin-dependent kinase 4 isoform X2 [K02089; EC 2.7.11.22]
- CDK6 (103292850): cyclin-dependent kinase 6 isoform X1 [K02091; EC 2.7.11.22]
- CCNE2 (103292334): G1/S-specific cyclin-E2 isoform X2 [K06626]
- CCNE1 (103284864): G1/S-specific cyclin-E1 [K06626]
- CDK2 (103292405): cyclin-dependent kinase 2 isoform X1 [K02206; EC 2.7.11.22]
- SFN (103291909): 14-3-3 protein sigma [K06644]
- RPRM (103283403): protein reprimo [K10128]
- CCNB1 (103305163): G2/mitotic-specific cyclin-B1 [K05868]
- CCNB2 (103283847): G2/mitotic-specific cyclin-B2 [K21770]
- CDK1 (103289545): cyclin-dependent kinase 1 isoform X1 [K02087; EC 2.7.11.22, 2.7.11.23]
- GADD45A (103284106): growth arrest and DNA damage-inducible protein GADD45 alpha isoform X1 [K04402]
- GADD45B (103294264): growth arrest and DNA damage-inducible protein GADD45 beta [K04402]
- GADD45G (103299999): growth arrest and DNA damage-inducible protein GADD45 gamma [K04402]
- GTSE1 (103298689): G2 and S phase-expressed protein 1 isoform X1 [K10129]
- ZNF385A (103285370): zinc finger protein 385A isoform X1 [K26543]
- FAS (103296397): tumor necrosis factor receptor superfamily member 6 [K04390]
- PIDD1 (103302570): p53-induced death domain-containing protein 1 [K10130]
- TNFRSF10B (103295138): tumor necrosis factor receptor superfamily member 10B isoform X2 [K04722]
- CASP8 (103290541): caspase-8 [K04398; EC 3.4.22.61]
- BID (103303807): BH3-interacting domain death agonist isoform X3 [K04726]
- BAX (103297647): apoptosis regulator BAX isoform X1 [K02159]
- PMAIP1 (103293277): phorbol-12-myristate-13-acetate-induced protein 1 [K10131]
- BBC3 (103297683): bcl-2-binding component 3 isoform X1 [K10132]
- SIVA1 (103301824): apoptosis regulatory protein Siva isoform X1 [K22744]
- BCL2L1 (103285583): bcl-2-like protein 1 [K04570]
- BCL2 (103303728): apoptosis regulator Bcl-2 isoform X3 [K02161]
- TP53I3 (103305557): quinone oxidoreductase PIG3 [K10133; EC 1.6.5.5]
- EI24 (103286940): etoposide-induced protein 2.4 homolog isoform X2 [K10134]
- SHISA5 (103300799): protein shisa-5 isoform X1 [K10135]
- PERP (103305236): p53 apoptosis effector related to PMP-22 [K10136]
- ZMAT3 (103286746): zinc finger matrin-type protein 3 isoform X1 [K10137]
- 103299113: E3 ubiquitin-protein ligase Siah1-like [K04506; EC 2.3.2.27]
- SIAH1 (103295867): E3 ubiquitin-protein ligase SIAH1 isoform X1 [K04506; EC 2.3.2.27]
- 129150784: LOW QUALITY PROTEIN: E3 ubiquitin-protein ligase SIAH1-like [K04506; EC 2.3.2.27]
- 103292869: cytochrome c [K08738]
- 103291881: cytochrome c [K08738]
- 103305670: cytochrome c [K08738]
- 103303075: cytochrome c [K08738]
- 129150288: cytochrome c [K08738]
- 103300565: cytochrome c [K08738]
- APAF1 (103289111): apoptotic protease-activating factor 1 [K02084]
- CASP9 (103292032): caspase-9 [K04399; EC 3.4.22.62]
- CASP3 (103295435): caspase-3 isoform X1 [K02187; EC 3.4.22.56]
- AIFM2 (103289502): ferroptosis suppressor protein 1 isoform X1 [K22745]
- 103298014: LOW QUALITY PROTEIN: ferroptosis suppressor protein 1-like [K22745]
- IGFBP3 (103303614): insulin-like growth factor-binding protein 3 [K10138]
- IGF1 (103288953): insulin-like growth factor I isoform X1 [K05459]
- SERPINE1 (103286004): plasminogen activator inhibitor 1 [K03982]
- ADGRB1 (103299773): adhesion G protein-coupled receptor B1 isoform X1 [K04596]
- CD82 (103291027): CD82 antigen [K06509]
- THBS1 (103287300): thrombospondin-1 [K16857]
- SERPINB5 (103303699): serpin B5 isoform X1 [K10139]
- DDB2 (103291020): DNA damage-binding protein 2 [K10140]
- RRM2B (103292303): ribonucleoside-diphosphate reductase subunit M2 B isoform X3 [K10808; EC 1.17.4.1]
- RRM2 (103305595): ribonucleoside-diphosphate reductase subunit M2 isoform X1 [K10808; EC 1.17.4.1]
- SESN3 (103292946): sestrin-3 [K10141]
- SESN1 (103300041): sestrin-1 isoform X3 [K10141]
- SESN2 (103291876): sestrin-2 [K20394]
- PTEN (103296377): phosphatidylinositol 3,4,5-trisphosphate 3-phosphatase and dual-specificity protein phosphatase PTEN isoform X1 [K01110; EC 3.1.3.16, 3.1.3.48, 3.1.3.67]
- TSC2 (103290502): tuberin isoform X9 [K07207]
- STEAP3 (103287742): metalloreductase STEAP3 [K10142; EC 1.16.1.-]
- COP1 (103290098): E3 ubiquitin-protein ligase COP1 isoform X1 [K10143; EC 2.3.2.27]
- RCHY1 (103287939): RING finger and CHY zinc finger domain-containing protein 1 isoform X4 [K10144; EC 2.3.2.27]
- 103299112: LOW QUALITY PROTEIN: RING finger and CHY zinc finger domain-containing protein 1-like [K10144; EC 2.3.2.27]
- CCNG1 (103291578): cyclin-G1 [K10145]
- 103302894: LOW QUALITY PROTEIN: cyclin-G1-like [K10145]
- CCNG2 (103287922): cyclin-G2 isoform X1 [K10146]
- PPM1D (103293188): protein phosphatase 1D [K10147; EC 3.1.3.16]
- TP73 (103295286): tumor protein p73 isoform X1 [K10148]

Related pathways:
- Cell cycle; Apoptosis; Cellular senescence
